Methylglyoxal degradation in Pseudomonas eucalypticola

Class: Secondary metabolite metabolism. Proteins placed by automatic annotation (unreviewed entries).

Sub-pathway: (R)-lactate from methylglyoxal
Step 1 of 2: lactoylglutathione lyase (EC 4.4.1.5). Genes: gloA (HWQ56_13175, A0A7D5H0G7)
  (R)-S-lactoylglutathione = methylglyoxal + glutathione [RHEA:19069]
Step 2 of 2: hydroxyacylglutathione hydrolase (EC 3.1.2.6). Genes: gloB (HWQ56_09425, A0A7D5HMS6)
  an S-(2-hydroxyacyl)glutathione + H2O = a 2-hydroxy carboxylate + glutathione + H(+) [RHEA:21864]

Not placed at a step:
Other members. Genes: gloA (HWQ56_12525, A0A7D5H3D7)
